A KEGG organism pathway
Organism: Pseudomonas vesperimontis (Prokaryotes > Bacteria > other Gammaproteobacteria > Pseudomonas)
Genes are placed on KEGG's reference pathway by orthology. The organism may not use every step.
Only part of this genome's gene assignments is listed here.

Reactions:
* L-Methionine => S-Adenosyl-L-methionine. Orthophosphate + Diphosphate + S-Adenosyl-L-methionine <=> ATP + L-Methionine + H2O (R00177, EC 2.5.1.6). Catalysed by S-adenosylmethionine synthetase: metK (WOB24_16190).

Name of this pathway: Biosynthesis of various plant secondary metabolites - Pseudomonas vesperimontis
KEGG pathway pvq00999
Class: Metabolism > Biosynthesis of other secondary metabolites
